Phosphate and sulfur in Azohydromonas lata NBRC 102462
Subsystem of EMBL GEMs Azohydromonas lata NBRC 102462, a genome-scale metabolic model of Azohydromonas lata NBRC 102462. It holds 7 reactions and 1 gene.
The model file names no subsystems; reactions are grouped by the subsystem or pathway that their identifiers have in BiGG, VMH, KEGG or MetaCyc, so a group may be only a fragment of its pathway.

- O2 + Ethanesulfonate + Flavin mononucleotide reduced → Acetaldehyde + FMN + H+ + H2O + Sulfite in the cytosol. FMN dependent monooxygenase  ethanesulfonate, encoded by WP_066342077.1.
- Methanesulfonate + O2 + Flavin mononucleotide reduced → Formaldehyde + FMN + H+ + H2O + Sulfite in the cytosol. FmnRD dependent monooxygenase  methanesulfonate, encoded by WP_066342077.1.
- O2 + Butanesulfonate + Flavin mononucleotide reduced → Butanal + FMN + H+ + H2O + Sulfite in the cytosol. FMN dependent monooxygenase  butanesulfonate, encoded by WP_066342077.1.
- O2 + Flavin mononucleotide reduced + Hexanesulfonate → FMN + H+ + H2O + Sulfite + Hexanal in the cytosol. FMN dependent monooxygenase  hexanesulfonate, encoded by WP_066342077.1.
- O2 + Taurine + Flavin mononucleotide reduced → FMN + H+ + H2O + Sulfite + Aminoacetaldehyde in the cytosol. FMN dependent monooxygenase  taurine, encoded by WP_066342077.1.
- O2 + Flavin mononucleotide reduced + Sulfoacetate → FMN + Glyoxylate + H+ + H2O + Sulfite in the cytosol. FMN dependent monooxygenase  sulfoacetate, encoded by WP_066342077.1.
- O2 + Flavin mononucleotide reduced + Isethionate → FMN + Glycolaldehyde + H+ + H2O + Sulfite in the cytosol. FMN dependent monooxygenase  isethionate, encoded by WP_066342077.1.